# Mismatch repair - Weissella sagaensis
KEGG pathway wsa03430
Organism: Weissella sagaensis (Prokaryotes > Bacteria > Bacilli > Weissella)
The steps and any description are KEGG's general ones. This genome's genes are matched to them by orthology.
Only part of this genome's gene assignments is listed here.
Class: Genetic Information Processing > Replication and repair

Genes:
  ligA (AB9G37_03155): DNA ligase (NAD+) [K01972; EC 6.5.1.2]
  AB9G37_03715: DNA polymerase III subunit alpha [K02337; EC 2.7.7.7]
  dnaN (AB9G37_07360): DNA polymerase III subunit beta [K02338; EC 2.7.7.7]
  holB (AB9G37_08745): DNA polymerase III subunit delta' [K02341; EC 2.7.7.7]
  AB9G37_07965: PolC-type DNA polymerase III [K02342; EC 2.7.7.7]
  dnaX (AB9G37_08715): DNA polymerase III subunit gamma/tau [K02343; EC 2.7.7.7]
  mutS (AB9G37_00565): DNA mismatch repair protein MutS [K03555]
  mutL (AB9G37_00570): DNA mismatch repair protein MutL [K03572]
  xseA (AB9G37_00605): exodeoxyribonuclease VII large subunit [K03601; EC 3.1.11.6]
  recJ (AB9G37_03860): single-stranded-DNA-specific exonuclease [K07462; EC 3.1.-.-]
